MapMan bin: Coenzyme metabolism > iron-sulfur cluster assembly machinery > mitochondrial ISC system > transfer phase > scaffold protein (NFU4/5)
Species: Spirodela polyrhiza
Database: MapMan bin assignment (MapMan store resource 545)
Identifier: 7.11.2.2.2
Parent bin: Coenzyme metabolism > iron-sulfur cluster assembly machinery > mitochondrial ISC system > transfer phase

Genes assigned to this bin (1):
- spipo13g0002000
